# Msantd4
Organism: Mus musculus (translated from human by orthology)
Identifier: Q91YU3
Protein name: Myb/SANT-like DNA-binding domain-containing protein 4

Regulation collected from pathway and interaction resources:
Binding partners, no direction known: Ralbp1 [HINT, HuRI, IntAct; PMID 33961781, 32296183]